pAo_NRRL_5592 (panAsp-GEM): Ubiquinone biosynthesis
Organism: Aspergillus oryzae
10 reactions and 7 genes.

1. Chorismate pyruvate lyase (r1761), EC 4.1.3.-
   chorismate → 4-hydroxybenzoate + pyruvate  (cytoplasm)

2. 4-hydroxybenzoate octaprenyltransferase (r1762), EC 2.5.1.-
   4-hydroxybenzoate + octaprenyl diphosphate → 4-hydroxy-3-octaprenylbenzoate + diphosphate  (cytoplasm)
   Genes: cluster_10197

3. 3-octaprenyl-4-hydroxybenzoate carboxy-lyase (r1763), EC 4.1.1.-
   4-hydroxy-3-octaprenylbenzoate → 2-octaprenylphenol + CO2  (cytoplasm)
   Genes: cluster_3345 or cluster_6821 or cluster_7783

4. 2-octaprenylphenol hydroxylase (r1766), EC 1.13.14.-
   2-octaprenylphenol + oxygen → 6-hydroxy-2-octaprenylphenol  (cytoplasm)

5. 3-demethylubiquinone-9 3-O-methyltransferase (r1767), EC 2.1.1.64
   6-hydroxy-2-octaprenylphenol + S-adenosyl-L-methionine → 6-methoxy-2-octaprenylphenol + S-adenosyl-L-homocysteine  (cytoplasm)

6. P-hydroxybenzoate hydroxylase (r1772), EC 1.14.13.2
   4-hydroxybenzoate + NADPH + oxygen → H2O + 3,4-dihydroxybenzoate + NADP(+)  (cytoplasm)

7. 2-octaprenyl-6-methoxyphenol hydroxylase (r1768), EC 1.14.13.-
   6-methoxy-2-octaprenylphenol + oxygen → 6-methoxy-2-octaprenyl-1,4-benzoquinone + H2O  (mitochondrion)
   Genes: cluster_7817

8. Ubiquinone biosynthesis methlytransferase (r1769), EC 2.1.1.-
   6-methoxy-2-octaprenyl-1,4-benzoquinone + S-adenosyl-L-methionine → 3-methyl-6-methoxy-2-octaprenyl-1,4-benzoquinone + S-adenosyl-L-homocysteine  (mitochondrion)
   Genes: cluster_2002

9. 2-octaprenyl-3-methyl-6-methoxy-1,4-benzoquinone hydroxylase (r1770), EC 1.14.13.-
   3-methyl-6-methoxy-2-octaprenyl-1,4-benzoquinone + oxygen → 3-demethylubiquinone-8  (mitochondrion)
   Genes: cluster_14821

10. 3-demethylubiquinone-9 3-O-methyltransferase (r1771), EC 2.1.1.64
   3-demethylubiquinone-8 + S-adenosyl-L-methionine → ubiquinone + S-adenosyl-L-homocysteine  (mitochondrion)

Genes: cluster_10197, cluster_3345, cluster_6821, cluster_7783, cluster_7817, cluster_2002, cluster_14821